Thiamine diphosphate biosynthesis in Polynucleobacter campilacus

Class: Cofactor biosynthesis. Proteins placed by automatic annotation (unreviewed entries).

Sub-pathway: thiamine diphosphate from thiamine phosphate
Step 1 of 1: thiamine-phosphate kinase (EC 2.7.4.16). Genes: thiL (CBI31_07680, A0A254PV92)
  thiamine phosphate + ATP = thiamine diphosphate + ADP [RHEA:15913]

Not placed at a step:
Member: phosphomethylpyrimidine synthase (EC 4.1.99.17). Genes: thiC (CBI31_09470, A0A254PRK2)
  5-amino-1-(5-phospho-beta-D-ribosyl)imidazole + S-adenosyl-L-methionine = 4-amino-2-methyl-5-(phosphooxymethyl)pyrimidine + CO + 5'-deoxyadenosine + formate + L-methionine + 3 H(+) [RHEA:24840]
Member: thiazole synthase (EC 2.8.1.10). Genes: thiG (CBI31_09485, A0A254Q201)
  [ThiS sulfur-carrier protein]-C-terminal-Gly-aminoethanethioate + 2-iminoacetate + 1-deoxy-D-xylulose 5-phosphate = [ThiS sulfur-carrier protein]-C-terminal Gly-Gly + 2-[(2R,5Z)-2-carboxy-4-methylthiazol-5(2H)-ylidene]ethyl phosphate + 2 H2O + H(+) [RHEA:26297]
Other members. Genes: CBI31_09495 (A0A254PR18)
